Ferroplasma acidiphilum Y

Carbohydrate-active enzymes of this genome, by CAZy family (locus or protein name [GenBank protein]).
Taxonomy ID: 74969
Lineage: cellular organisms; Archaea; Methanobacteriati; Thermoplasmatota; Thermoplasmata; Thermoplasmatales; Ferroplasmaceae; Ferroplasma
Glycoside Hydrolases (GH) in 8 proteins; GlycosylTransferases (GT) in 27 proteins

GH1 (1): FAD_0324 [ARD84246.1]
GH15 (3): FAD_0361 [ARD84282.1]; FAD_1032 [ARD84913.1]; FAD_0493 [ARD84407.1]
GH31 (1): FAD_1031 (MalA) [ARD84912.1]
GH38 (1): FAD_1030 [ARD84911.1]
GH57 (1): FAD_0364 [ARD84285.1]
GH133 (1): FAD_0362 [ARD84283.1]
GT2 (13): FAD_1505 [ARD85357.1]; FAD_0906 [ARD84798.1]; FAD_1094 [ARD84974.1]; FAD_0909 [ARD84801.1]; FAD_1226 [ARD85097.1]; FAD_1076 [ARD84957.1]; FAD_0868 (Glyfa1) [ARD84762.1]; FAD_1063 [ARD84944.1]; FAD_0750 [ARD84654.1]; FAD_1006 [ARD84887.1]; FAD_0863 [ARD84758.1]; FAD_0600 [ARD84511.1]; FAD_1587 [ARD85433.1]
GT4 (11): FAD_0913 (fragment) [ARD84805.1]; FAD_0826 [ARD84726.1]; FAD_0867 (fragment) [ARD84761.1]; FAD_0742 [ARD84646.1]; FAD_0871 (fragment) [ARD84765.1]; FAD_0870 [ARD84764.1]; FAD_0748 [ARD84652.1]; FAD_1263 [ARD85131.1]; FAD_0907 [ARD84799.1]; FAD_0363 [ARD84284.1]; FAD_0908 [ARD84800.1]
GT20 (1): FAD_0494 [ARD84408.1]
GT66 (1): FAD_0235 [ARD84160.1]
GTnc (1): FAD_0603 [ARD84514.1]